Pathway: Galactose metabolism - Streptomyces violaceusniger
KEGG pathway svl00052
Organism: Streptomyces violaceusniger (Prokaryotes > Bacteria > Actinomycetota > Streptomyces)
Projected from a reference pathway through KEGG orthologs, so not all of it need apply to this organism.
Class: Metabolism > Carbohydrate metabolism

## Galactose degradation, Leloir pathway, galactose => alpha-D-glucose-1P (module M00632, complete in this genome)
1. D-Galactose <=> alpha-D-Galactose (R10619, EC 5.1.3.3). Catalysed by aldose 1-epimerase: Strvi_0496, Strvi_7559.
2. alpha-D-Galactose => alpha-D-Galactose 1-phosphate. ATP + alpha-D-Galactose <=> ADP + alpha-D-Galactose 1-phosphate (R01092, EC 2.7.1.6). Catalysed by galactokinase: Strvi_1150.
3. alpha-D-Galactose 1-phosphate + UDP-glucose <=> UDP-alpha-D-galactose + D-Glucose 1-phosphate. UDP-glucose + alpha-D-Galactose 1-phosphate <=> D-Glucose 1-phosphate + UDP-alpha-D-galactose (R00955, EC 2.7.7.12). Catalysed by UDPglucose--hexose-1-phosphate uridylyltransferase: Strvi_1148.
4. UDP-alpha-D-galactose <=> UDP-glucose. UDP-glucose <=> UDP-alpha-D-galactose (R00291, EC 5.1.3.2). Catalysed by UDP-glucose 4-epimerase: Strvi_1054, Strvi_1149, Strvi_0697, Strvi_2844, Strvi_3816.

## Further reactions
* D-Galactonate => 2-Dehydro-3-deoxy-D-galactonate. D-Galactonate <=> 2-Dehydro-3-deoxy-D-galactonate + H2O (R03033, EC 4.2.1.6). Catalysed by galactonate dehydratase: Strvi_2241, Strvi_7553.
* D-Tagatose 6-phosphate <=> D-Tagatose 1,6-bisphosphate. D-Tagatose 6-phosphate + ATP <=> D-Tagatose 1,6-bisphosphate + ADP (R03236, EC 2.7.1.11). Catalysed by ATP-dependent phosphofructokinase / diphosphate-dependent phosphofructokinase: Strvi_7203, Strvi_9086, Strvi_1724, Strvi_3557.
* D-Tagatose 1,6-bisphosphate <=> Glycerone phosphate + D-Glyceraldehyde 3-phosphate (R01069, EC 4.1.2.40). Catalysed by D-tagatose-1,6-bisphosphate aldolase subunit GatZ/KbaZ: Strvi_6600.
* Lactose => alpha-D-Glucose + D-Galactose. Lactose + H2O <=> alpha-D-Glucose + D-Galactose (R01678, EC 3.2.1.23). Catalysed by beta-galactosidase: Strvi_2830, Strvi_3182, Strvi_4382, Strvi_5102, Strvi_3631, Strvi_4537.
* alpha-D-Glucose <=> alpha-D-Glucose 6-phosphate. ATP + alpha-D-Glucose <=> ADP + alpha-D-Glucose 6-phosphate (R01786, EC 2.7.1.2). Catalysed by glucokinase: Strvi_5825, Strvi_8763, Strvi_7210, Strvi_2445.
* Galactan => D-Galactose. Galactan + H2O <=> D-Galactose + Galactan (R01105, EC 3.2.1.23). Catalysed by beta-galactosidase: Strvi_2830, Strvi_3182, Strvi_4382, Strvi_5102, Strvi_3631, Strvi_4537; beta-galactosidase: Strvi_2017.
* alpha-D-Galactosyl-(1->3)-1D-myo-inositol <=> D-Galactose + myo-Inositol. alpha-D-Galactosyl-(1->3)-1D-myo-inositol + H2O <=> myo-Inositol + D-Galactose (R01194, EC 3.2.1.22). Catalysed by alpha-galactosidase: Strvi_3296; alpha-galactosidase: Strvi_2244, Strvi_2248, Strvi_2875, Strvi_3740, Strvi_4330, Strvi_5822.
* Raffinose => Sucrose. Raffinose + H2O <=> D-Galactose + Sucrose (R01103, EC 3.2.1.22). Catalysed by alpha-galactosidase: Strvi_3296; alpha-galactosidase: Strvi_2244, Strvi_2248, Strvi_2875, Strvi_3740, Strvi_4330, Strvi_5822.
* Sucrose => D-Glucose + D-Fructose. Sucrose + H2O <=> D-Fructose + D-Glucose (R00801, EC 3.2.1.20). Catalysed by alpha-glucosidase: Strvi_2739, Strvi_2218, Strvi_5439, Strvi_5699, Strvi_7309, Strvi_4297.
* Melibiose => D-Galactose + D-Glucose. Melibiose + H2O <=> D-Galactose + D-Glucose (R01101, EC 3.2.1.22). Catalysed by alpha-galactosidase: Strvi_3296; alpha-galactosidase: Strvi_2244, Strvi_2248, Strvi_2875, Strvi_3740, Strvi_4330, Strvi_5822.
* Stachyose => D-Galactose + Raffinose. Stachyose + H2O <=> Raffinose + D-Galactose (R03634, EC 3.2.1.22). Catalysed by alpha-galactosidase: Strvi_3296; alpha-galactosidase: Strvi_2244, Strvi_2248, Strvi_2875, Strvi_3740, Strvi_4330, Strvi_5822.
* D-Gal alpha 1->6D-Gal alpha 1->6D-Glucose => Melibiose + D-Galactose. D-Gal alpha 1->6D-Gal alpha 1->6D-Glucose + H2O <=> D-Galactose + Melibiose (R05549, EC 3.2.1.22). Catalysed by alpha-galactosidase: Strvi_3296; alpha-galactosidase: Strvi_2244, Strvi_2248, Strvi_2875, Strvi_3740, Strvi_4330, Strvi_5822.
* D-Glucose 1-phosphate <=> UDP-glucose. UTP + D-Glucose 1-phosphate <=> Diphosphate + UDP-glucose (R00289, EC 2.7.7.9). Catalysed by UTP--glucose-1-phosphate uridylyltransferase: Strvi_1101.
* 3-beta-D-Galactosyl-sn-glycerol <=> Glycerol + D-Galactose. 3-beta-D-Galactosyl-sn-glycerol + H2O <=> D-Galactose + Glycerol (R01104, EC 3.2.1.22). Catalysed by alpha-galactosidase: Strvi_3296; alpha-galactosidase: Strvi_2244, Strvi_2248, Strvi_2875, Strvi_3740, Strvi_4330, Strvi_5822.
* Epimelibiose <=> D-Mannose + D-Galactose. Epimelibiose + H2O <=> D-Mannose + D-Galactose (R01329, EC 3.2.1.22). Catalysed by alpha-galactosidase: Strvi_3296; alpha-galactosidase: Strvi_2244, Strvi_2248, Strvi_2875, Strvi_3740, Strvi_4330, Strvi_5822.
* Melibiitol <=> D-Sorbitol + D-Galactose. Melibiitol + H2O <=> D-Sorbitol + D-Galactose (R02926, EC 3.2.1.22). Catalysed by alpha-galactosidase: Strvi_3296; alpha-galactosidase: Strvi_2244, Strvi_2248, Strvi_2875, Strvi_3740, Strvi_4330, Strvi_5822.
* D-Galactosamine 6-phosphate => D-Tagatose 6-phosphate. D-Galactosamine 6-phosphate + H2O <=> D-Tagatose 6-phosphate + Ammonia (R08365, EC 3.5.99.-). Catalysed by D-galactosamine 6-phosphate deaminase/isomerase: Strvi_6601.

## Modules complete in this genome
* Galactose degradation, Leloir pathway, galactose => alpha-D-glucose-1P (M00632)
* UDP-Gal biosynthesis, Gal => UDP-Gal (M00554)
